A KEGG organism pathway
Organism: Clostridium autoethanogenum (Prokaryotes > Bacteria > Clostridia > Clostridium)
Projected from a reference pathway through KEGG orthologs, so not all of it need apply to this organism.

[Reactions]
* UDP-glucose <=> UDP-glucuronate. UDP-glucose + H2O + 2 NAD+ <=> UDP-glucuronate + 2 NADH + 2 H+ (R00286, EC 1.1.1.22). Catalysed by UDPglucose 6-dehydrogenase: CAETHG_4009.
* Xylitol <=> D-Xylulose. Xylitol + NAD+ <=> D-Xylulose + NADH + H+ (R01896, EC 1.1.1.14). Catalysed by L-iditol 2-dehydrogenase: CAETHG_3247.
* D-Xylulose <=> D-Xylulose 5-phosphate. ATP + D-Xylulose <=> ADP + D-Xylulose 5-phosphate (R01639, EC 2.7.1.17). Catalysed by xylulokinase: CAETHG_3248, CAETHG_3597, xylB (CAETHG_3933).
* D-Glucose 1-phosphate => UDP-glucose. UTP + D-Glucose 1-phosphate <=> Diphosphate + UDP-glucose (R00289, EC 2.7.7.9). Catalysed by UTP--glucose-1-phosphate uridylyltransferase: galU (CAETHG_1318), galU (CAETHG_2523).
* L-Xylulose <=> L-Xylulose 1-phosphate. ATP + L-Xylulose <=> ADP + L-Xylulose 1-phosphate (R01902, EC 2.7.1.5). Catalysed by rhamnulokinase: rhaB (CAETHG_2087).
* L-Xylulose 1-phosphate <=> Glycerone phosphate + Glycolaldehyde (R01785, EC 4.1.2.19). Catalysed by rhamnulose-1-phosphate aldolase: rhaD (CAETHG_2085).
* D-Xylonate <=> 2-Dehydro-3-deoxy-D-xylonate. D-Xylonate <=> 2-Dehydro-3-deoxy-D-xylonate + H2O (R02429, EC 4.2.1.82). Catalysed by xylonate dehydratase: CAETHG_2179.
* 2-Dehydro-3-deoxy-D-xylonate <=> Pyruvate. 2-Dehydro-3-deoxy-D-xylonate <=> Pyruvate + Glycolaldehyde (R01782, EC 4.1.2.28). Catalysed by 2-dehydro-3-deoxy-D-pentonate aldolase: CAETHG_0823, CAETHG_2178, CAETHG_2398.
* D-Xylose <=> D-Xylulose (R01432, EC 5.3.1.5). Catalysed by xylose isomerase: xylA (CAETHG_3932).
* 2-Dehydro-3-deoxy-D-gluconate <=> (4S)-4,6-Dihydroxy-2,5-dioxohexanoate. 2-Dehydro-3-deoxy-D-gluconate + NAD+ <=> (4S)-4,6-Dihydroxy-2,5-dioxohexanoate + NADH + H+ (R01542, EC 1.1.1.127). Catalysed by 2-dehydro-3-deoxy-D-gluconate 5-dehydrogenase: CAETHG_0654.
* D-Ribulose 5-phosphate <=> D-Xylulose 5-phosphate (R01529, EC 5.1.3.1). Catalysed by ribulose-phosphate 3-epimerase: rpe (CAETHG_3346).
* L-Arabinose <=> L-Ribulose (R01761, EC 5.3.1.4). Catalysed by L-arabinose isomerase: araA (CAETHG_2228).
* L-Ribulose 5-phosphate <=> D-Xylulose 5-phosphate (R05850, EC 5.1.3.4). Catalysed by L-ribulose-5-phosphate 4-epimerase: CAETHG_2229.

This pathway is Pentose and glucuronate interconversions - Clostridium autoethanogenum.
KEGG pathway cah00040
Class: Metabolism > Carbohydrate metabolism
